Base excision repair - Exaiptasia diaphana (Aiptasia)
KEGG pathway epa03410
Organism: Exaiptasia diaphana (Aiptasia) (Eukaryotes > Animals > other Eumetazoa > Cnidarians)
Derived from the reference map by orthology, which does not show that the pathway is active here.
Class: Genetic Information Processing > Replication and repair

Base excision repair (BER) is the predominant DNA damage repair pathway for the processing of small base lesions, derived from oxidation and alkylation damages. BER is normally defined as DNA repair initiated by lesion-specific DNA glycosylases and completed by either of the two sub-pathways: short-patch BER where only one nucleotide is replaced and long-patch BER where 2-13 nucleotides are replaced. Each sub-pathway of BER relies on the formation of protein complexes that assemble at the site of the DNA lesion and facilitate repair in a coordinated fashion. This process of complex formation appears to provide an increase in specificity and efficiency to the BER pathway, thereby facilitating the maintenance of genome integrity by preventing the accumulation of highly toxic repair intermediates.

[Genes]
110246388: N-glycosylase/DNA lyase [K03660; EC 3.2.2.-, 4.2.99.18]
110238809: endonuclease III-like protein 1 [K10773; EC 3.2.2.-, 4.2.99.18]
110235383: endonuclease 8-like 1 [K10567; EC 3.2.2.-, 4.2.99.18]
110235948: uncharacterized protein LOC110235948 [K03648; EC 3.2.2.27]
110254505: single-strand selective monofunctional uracil DNA glycosylase [K10800; EC 3.2.2.-]
110251711: single-strand selective monofunctional uracil DNA glycosylase [K10800; EC 3.2.2.-]
110243219: adenine DNA glycosylase [K03575; EC 3.2.2.31]
110244419: uncharacterized protein LOC110244419 [K03652; EC 3.2.2.21]
110234884: methyl-CpG-binding domain protein 4 [K10801; EC 3.2.2.-]
110246745: methyl-CpG-binding domain protein 4-like [K10801; EC 3.2.2.-]
110237087: G/T mismatch-specific thymine DNA glycosylase [K20813; EC 3.2.2.29]
110251124: G/T mismatch-specific thymine DNA glycosylase [K20813; EC 3.2.2.29]
110235943: uncharacterized protein LOC110235943 isoform X1 [K10771; EC 3.1.11.2]
110235535: bifunctional polynucleotide phosphatase/kinase [K08073; EC 3.1.3.32, 2.7.1.78]
110250389: tyrosyl-DNA phosphodiesterase 1 [K10862; EC 3.1.4.-]
110234390: DNA polymerase beta [K02330; EC 2.7.7.7, 4.2.99.-]
110236935: DNA polymerase lambda-like [K03512; EC 2.7.7.7, 4.2.99.-]
110235600: poly [ADP-ribose] polymerase 1 [K24070; EC 2.4.2.30]
110238684: poly [ADP-ribose] polymerase 2 [K10798, K28005; EC 2.4.2.-, 2.4.2.30]
110249946: protein mono-ADP-ribosyltransferase PARP4 isoform X1 [K10798; EC 2.4.2.-]
110243132: uncharacterized protein LOC110243132 isoform X1 [K10798; EC 2.4.2.-]
110231753: poly(ADP-ribose) glycohydrolase [K07759; EC 3.2.1.143]
110251324: ADP-ribose glycohydrolase ARH3 [K11687; EC 3.2.1.143]
110246768: DNA repair protein XRCC1 [K10803]
110237011: DNA polymerase subunit gamma-1 [K02332; EC 2.7.7.7]
110254877: DNA polymerase subunit gamma-2, mitochondrial [K02333]
110238991: DNA ligase 3-like [K10776; EC 6.5.1.1]
110238272: DNA polymerase delta catalytic subunit [K02327; EC 2.7.7.7]
110248897: DNA polymerase delta subunit 2 [K02328]
110240996: DNA polymerase delta subunit 3 [K03504]
110247088: DNA polymerase delta subunit 4 [K03505]
110234119: DNA polymerase epsilon catalytic subunit A [K02324; EC 2.7.7.7]
110235618: DNA polymerase epsilon subunit 2 [K02325; EC 2.7.7.7]
110252401: DNA polymerase epsilon subunit 3 [K02326; EC 2.7.7.7]
110254548: DNA polymerase epsilon subunit 4 [K03506; EC 2.7.7.7]
110243695: proliferating cell nuclear antigen [K04802]
110234560: replication factor C subunit 1 [K10754]
110244189: replication factor C subunit 1 [K10754]
110233620: replication factor C subunit 2 [K10755]
110242238: replication factor C subunit 4 [K10755]
110247518: replication factor C subunit 5 [K10756]
110244009: replication factor C subunit 3 [K10756]
110249796: flap endonuclease 1 [K04799; EC 3.1.-.-]
110250131: DNA ligase 1 [K10747; EC 6.5.1.1, 6.5.1.6, 6.5.1.7]
